S-adenosyl-L-methionine biosynthesis in Pseudomonas flexibilis

Class: Amino-acid biosynthesis. Proteins placed by automatic annotation (unreviewed entries).

Sub-pathway: S-adenosyl-L-methionine from L-methionine
Step 1 of 1: methionine adenosyltransferase (EC 2.5.1.6). Genes: metK (PT85_10845, A0A0B3BVJ2)
  L-methionine + ATP + H2O = S-adenosyl-L-methionine + phosphate + diphosphate [RHEA:21080]
